Nucleotide excision repair - Onthophagus taurus (bull-headed dung beetle)
KEGG pathway otu03420
Organism: Onthophagus taurus (bull-headed dung beetle) (Eukaryotes > Animals > Insects > Coleoptera)
The steps and any description are KEGG's general ones. This genome's genes are matched to them by orthology.
Class: Genetic Information Processing > Replication and repair

Genes:
Roc1a (111417661): RING-box protein 1A [K03868; EC 2.3.2.32]
Cul4 (111425375): cullin-4A [K10609]
pic (111415216): DNA damage-binding protein 1 [K10610]
Xpc (111422356): DNA repair protein complementing XP-C cells homolog [K10838]
111416652: DNA excision repair protein ERCC-6-like [K10841]
RpII215 (111420547): DNA-directed RNA polymerase II subunit RPB1 [K03006; EC 2.7.7.6]
RpII140 (111427093): DNA-directed RNA polymerase II subunit RPB2 [K03010; EC 2.7.7.6]
Polr2C (111423839): DNA-directed RNA polymerase II subunit RPB3 [K03011]
Rpb5 (111422833): DNA-directed RNA polymerases I, II, and III subunit RPABC1 [K03013]
RpII18 (111419777): DNA-directed RNA polymerases I, II, and III subunit RPABC2 [K03014]
Rpb7 (111424842): DNA-directed RNA polymerase II subunit RPB7 [K03015]
Rpb8 (111429296): DNA-directed RNA polymerases I, II, and III subunit RPABC3 isoform X1 [K03016]
Polr2L (111420224): DNA-directed RNA polymerases I, II, and III subunit RPABC5 [K03007]
Rpb12 (111417435): DNA-directed RNA polymerases I, II, and III subunit RPABC4 [K03009]
Rpb11 (111427003): DNA-directed RNA polymerase II subunit RPB11 [K03008]
Cdk7 (111425730): cyclin-dependent kinase 7 [K02202; EC 2.7.11.22, 2.7.11.23]
Mat1 (111423774): CDK-activating kinase assembly factor MAT1 [K10842]
CycH (111428725): cyclin-H [K06634]
hay (111415971): general transcription and DNA repair factor IIH helicase/translocase subunit XPB [K10843; EC 5.6.2.4]
Xpd (111420519): general transcription and DNA repair factor IIH helicase subunit XPD [K10844; EC 5.6.2.3]
Tfb5 (111415829): general transcription factor IIH subunit 5 [K10845]
Tfb1 (111420450): general transcription factor IIH subunit 1 [K03141]
Ssl1 (111419904): general transcription factor IIH subunit 2 [K03142]
Tfb4 (111427490): general transcription factor IIH subunit 3 isoform X2 [K03143]
mrn (111421982): general transcription factor IIH subunit 4 [K03144]
mus201 (111424681): DNA excision repair protein ERCC-5 homolog isoform X1 [K10846]
Xpac (111429338): DNA repair protein complementing XP-A cells homolog [K10847]
RpA-70 (111414332): replication protein [K07466]
111422708: replication protein [K10739]
111426898: replication protein [K10740]
mei-9 (111414716): DNA repair endonuclease XPF [K10848; EC 3.1.-.-]
Ercc1 (111420433): DNA excision repair protein ERCC-1 [K10849]
PolD1 (111414815): DNA polymerase delta catalytic subunit [K02327; EC 2.7.7.7]
PolD2 (111429411): uncharacterized protein [K02328]
111415549: DNA polymerase delta subunit 3-like [K03504]
DNApol-epsilon255 (111423887): DNA polymerase epsilon catalytic subunit 1 [K02324; EC 2.7.7.7]
DNApol-epsilon58 (111419404): DNA polymerase epsilon subunit 2 [K02325; EC 2.7.7.7]
Chrac-14 (111420123): DNA polymerase epsilon subunit 3 [K02326; EC 2.7.7.7]
111425528: DNA polymerase epsilon subunit 3-like [K02326; EC 2.7.7.7]
PolE4 (111415175): DNA polymerase epsilon subunit 4 [K03506; EC 2.7.7.7]
PCNA (111422808): proliferating cell nuclear antigen [K04802]
Gnf1 (111417850): replication factor [K10754]
